Thymidylate biosynthesis in Chania multitudinisentens RB-25

Genome GCF_000520015.2 (Gammaproteobacteria); 5 of 7 orthologous groups present.

- NrdD, Anaerobic ribonucleoside-triphosphate reductase (COG1328; EC 1.1.98.6): Z042_RS00310 (WP_024913657.1, 712 aa)
- Dcd, dCTP deaminase (COG0717; EC 3.5.4.13): Z042_RS19575 (WP_024911780.1, 193 aa)
- Dut, dUTP pyrophosphatase (dUTPase) (COG0756; EC 3.6.1.23): Z042_RS04460 (WP_024913508.1, 152 aa)
- ThyA, Thymidylate synthase (COG0207; EC 2.1.1.45): Z042_RS09660 (WP_024910113.1, 264 aa)
- Tmk, Thymidylate kinase (COG0125; EC 2.7.4.9): Z042_RS17340 (WP_024913243.1, 212 aa)
Not found in this genome: Dut2 (COG4508), ThyX (COG1351)
